Organism: Notoacmeibacter marinus. Proteins placed by automatic annotation (unreviewed entries).

Sub-pathway: isocitrate from oxaloacetate
Step 1 of 2: citrate synthase (unknown stereospecificity) (EC 2.3.3.16); citrate (Si)-synthase (EC 2.3.3.1). Genes: B7H23_08330 (A0A231UW98)
  oxaloacetate + acetyl-CoA + H2O = citrate + CoA + H(+) [RHEA:16845]
Step 2 of 2: aconitate hydratase (EC 4.2.1.3); 2-methylisocitrate dehydratase (EC 4.2.1.99). Genes: B7H23_05160 (A0A231V404)
  citrate = D-threo-isocitrate [RHEA:10336]
  (2S,3R)-3-hydroxybutane-1,2,3-tricarboxylate = 2-methyl-cis-aconitate + H2O [RHEA:17941]

Sub-pathway: succinate from succinyl-CoA (ligase route)
Step 1 of 1: succinate--CoA ligase (ADP-forming) (EC 6.2.1.5); succinate--CoA ligase (GDP-forming) (EC 6.2.1.4). Genes: sucD (B7H23_05260, A0A231V292)
  succinate + ATP + CoA = succinyl-CoA + ADP + phosphate [RHEA:17661]
  GTP + succinate + CoA = succinyl-CoA + GDP + phosphate [RHEA:22120]
Step 1 of 1: succinate--CoA ligase (ADP-forming) (EC 6.2.1.5); succinate--CoA ligase (GDP-forming) (EC 6.2.1.4); malate--CoA ligase (EC 6.2.1.9). Genes: sucC (B7H23_05255, A0A231V2E1)
  succinate + ATP + CoA = succinyl-CoA + ADP + phosphate [RHEA:17661]
  GTP + succinate + CoA = succinyl-CoA + GDP + phosphate [RHEA:22120]
  (S)-malate + ATP + CoA = (S)-malyl-CoA + ADP + phosphate [RHEA:26193]

Sub-pathway: fumarate from succinate (eukaryal route)
Step 1 of 1: succinate dehydrogenase (EC 1.3.5.1). Genes: B7H23_05315 (A0A231V2A3), B7H23_05320 (A0A231V432)
  a quinone + succinate = fumarate + a quinol [RHEA:40523]

Sub-pathway: (S)-malate from fumarate
Step 1 of 1: fumarate hydratase (EC 4.2.1.2). Genes: fumC (B7H23_07040, A0A231V370)
  (S)-malate = fumarate + H2O [RHEA:12460]

Not placed at a step:
Other members. Genes: B7H23_05310 (A0A231V2F3)

Pathway: tricarboxylic acid cycle (carbohydrate metabolism) in Notoacmeibacter marinus.
